MapMan bin: Lipid metabolism > fatty acid biosynthesis > plastidial fatty acid synthase (ptFAS) system > acyl carrier protein (ptACP)
Species: Hordeum vulgare
Database: MapMan bin assignment (PLAZA 5.0)
Identifier: 5.1.4.1
Parent bin: Lipid metabolism > fatty acid biosynthesis > plastidial fatty acid synthase (ptFAS) system

Genes assigned to this bin (7):
Horvu_MOREX_6H01G183600, Horvu_MOREX_6H01G298900, Horvu_MOREX_5H01G743500, Horvu_MOREX_5H01G495100, Horvu_MOREX_3H01G361500, Horvu_MOREX_7H01G348800, Horvu_MOREX_5H01G161400
